MapMan bin: Lipid metabolism > sphingolipid biosynthesis > ceramide kinase
Species: Medicago truncatula
Database: MapMan bin assignment (PLAZA 5.0)
Identifier: 5.4.13
Parent bin: Lipid metabolism > sphingolipid biosynthesis

Genes assigned to this bin (1):
- Medtr3g008260
